Organism: Flavobacterium restrictum. Proteins placed by automatic annotation (unreviewed entries).

Sub-pathway: XMP from IMP
Step 1 of 1: IMP dehydrogenase (EC 1.1.1.205). Genes: guaB (FNW21_04825, A0A553E8R5)
  IMP + NAD(+) + H2O = XMP + NADH + H(+) [RHEA:11708]

Pathway: XMP biosynthesis via de novo pathway (purine metabolism) in Flavobacterium restrictum.
